# Galactose metabolism - Acanthopagrus latus (yellowfin seabream)
KEGG pathway alat00052
Organism: Acanthopagrus latus (yellowfin seabream) (Eukaryotes > Animals > Fishes > other Teleostei)
Derived from the reference map by orthology, which does not show that the pathway is active here.
Class: Metabolism > Carbohydrate metabolism

Galactose degradation, Leloir pathway, galactose => alpha-D-glucose-1P (module M00632, complete in this genome):
(1) D-Galactose <=> alpha-D-Galactose (R10619, EC 5.1.3.3). Catalysed by aldose 1-epimerase: galm (119033856).
(2) alpha-D-Galactose => alpha-D-Galactose 1-phosphate. ATP + alpha-D-Galactose <=> ADP + alpha-D-Galactose 1-phosphate (R01092, EC 2.7.1.6). Catalysed by galactokinase: galk1 (119010431).
(3) alpha-D-Galactose 1-phosphate + UDP-glucose <=> UDP-alpha-D-galactose + D-Glucose 1-phosphate. UDP-glucose + alpha-D-Galactose 1-phosphate <=> D-Glucose 1-phosphate + UDP-alpha-D-galactose (R00955, EC 2.7.7.12). Catalysed by UDPglucose--hexose-1-phosphate uridylyltransferase: galt (119029622).
(4) UDP-alpha-D-galactose <=> UDP-glucose. UDP-glucose <=> UDP-alpha-D-galactose (R00291, EC 5.1.3.2). Catalysed by UDP-glucose 4-epimerase: gale (119004724).

Further reactions:
- D-Galactose <=> Galactitol. D-Galactose + NADH + H+ <=> Galactitol + NAD+ (R01093, EC 1.1.1.21). Catalysed by aldehyde reductase: akr1b1.2 (119032787).
- D-Tagatose 6-phosphate <=> D-Tagatose 1,6-bisphosphate. D-Tagatose 6-phosphate + ATP <=> D-Tagatose 1,6-bisphosphate + ADP (R03236, EC 2.7.1.11). Catalysed by 6-phosphofructokinase 1: pfkpa (119008560), 119011335, pfkmb (119021257), pfkma (119022537), pfkla (119025719).
- D-Tagatose 6-phosphate <=> D-Tagatose 1,6-bisphosphate. CTP + D-Tagatose 6-phosphate <=> CDP + D-Tagatose 1,6-bisphosphate (R03237, EC 2.7.1.11). Catalysed by 6-phosphofructokinase 1: pfkpa, 119011335, pfkmb, pfkma, pfkla.
- D-Tagatose 6-phosphate <=> D-Tagatose 1,6-bisphosphate. UTP + D-Tagatose 6-phosphate <=> UDP + D-Tagatose 1,6-bisphosphate (R03238, EC 2.7.1.11). Catalysed by 6-phosphofructokinase 1: pfkpa, 119011335, pfkmb, pfkma, pfkla.
- D-Tagatose 6-phosphate <=> D-Tagatose 1,6-bisphosphate. ITP + D-Tagatose 6-phosphate <=> IDP + D-Tagatose 1,6-bisphosphate (R03239, EC 2.7.1.11). Catalysed by 6-phosphofructokinase 1: pfkpa, 119011335, pfkmb, pfkma, pfkla.
- D-Galactose <=> Galactitol. D-Galactose + NADPH + H+ <=> Galactitol + NADP+ (R01095, EC 1.1.1.21). Catalysed by aldehyde reductase: akr1b1.2.
- UDP-alpha-D-galactose => Lactose. UDP-alpha-D-galactose + D-Glucose <=> UDP + Lactose (R00503, EC 2.4.1.22). Catalysed by beta-1,4-galactosyltransferase 1: b4galt1l (119007174), 119008242; beta-1,4-galactosyltransferase 2: b4galt2 (119011737).
- Lactose => alpha-D-Glucose + D-Galactose. Lactose + H2O <=> alpha-D-Glucose + D-Galactose (R01678, EC 3.2.1.108, 3.2.1.23). Catalysed by lactase-phlorizin hydrolase: 119025751, 119026172; beta-galactosidase: 119020509, 119020517.
- alpha-D-Glucose <=> alpha-D-Glucose 6-phosphate. ATP + alpha-D-Glucose <=> ADP + alpha-D-Glucose 6-phosphate (R01786, EC 2.7.1.1, 2.7.1.2). Catalysed by hexokinase: hkdc1 (119018798), 119018799, hk2 (119019461), 119024612, 119031006; glucokinase: gck (119019390).
- alpha-D-Glucose 6-phosphate <=> alpha-D-Glucose. alpha-D-Glucose 6-phosphate + H2O <=> alpha-D-Glucose + Orthophosphate (R01788, EC 3.1.3.9). Catalysed by glucose-6-phosphatase: g6pca.2 (119009921), g6pca.1 (119009922), g6pc3 (119010176), 119025707.
- alpha-D-Galactosyl-(1->3)-1D-myo-inositol <=> D-Galactose + myo-Inositol. alpha-D-Galactosyl-(1->3)-1D-myo-inositol + H2O <=> myo-Inositol + D-Galactose (R01194, EC 3.2.1.22). Catalysed by alpha-galactosidase: gla (119007476).
- Raffinose => Sucrose. Raffinose + H2O <=> D-Galactose + Sucrose (R01103, EC 3.2.1.22). Catalysed by alpha-galactosidase: gla.
- Sucrose => D-Glucose + D-Fructose. Sucrose + H2O <=> D-Fructose + D-Glucose (R00801, EC 3.2.1.20). Catalysed by maltase-glucoamylase: si (119030828); lysosomal alpha-glucosidase: gaa (119013770), si:ch73-12o23.1 (119016995); neutral alpha-glucosidase C: ganc (119005029).
- Melibiose => D-Galactose + D-Glucose. Melibiose + H2O <=> D-Galactose + D-Glucose (R01101, EC 3.2.1.22). Catalysed by alpha-galactosidase: gla.
- Stachyose => D-Galactose + Raffinose. Stachyose + H2O <=> Raffinose + D-Galactose (R03634, EC 3.2.1.22). Catalysed by alpha-galactosidase: gla.
- D-Gal alpha 1->6D-Gal alpha 1->6D-Glucose => Melibiose + D-Galactose. D-Gal alpha 1->6D-Gal alpha 1->6D-Glucose + H2O <=> D-Galactose + Melibiose (R05549, EC 3.2.1.22). Catalysed by alpha-galactosidase: gla.
- D-Glucose 1-phosphate <=> UDP-glucose. UTP + D-Glucose 1-phosphate <=> Diphosphate + UDP-glucose (R00289, EC 2.7.7.9). Catalysed by UTP--glucose-1-phosphate uridylyltransferase: 119022212, ugp2b (119033545).
- D-Glucose 1-phosphate <=> alpha-D-Glucose 6-phosphate (R00959, EC 5.4.2.2). Catalysed by phosphoglucomutase: 119011446, pgm1 (119029117); phosphoglucomutase / phosphopentomutase: pgm2 (119028430).
- 3-beta-D-Galactosyl-sn-glycerol <=> Glycerol + D-Galactose. 3-beta-D-Galactosyl-sn-glycerol + H2O <=> D-Galactose + Glycerol (R01104, EC 3.2.1.22). Catalysed by alpha-galactosidase: gla.
- Epimelibiose <=> D-Mannose + D-Galactose. Epimelibiose + H2O <=> D-Mannose + D-Galactose (R01329, EC 3.2.1.22). Catalysed by alpha-galactosidase: gla.
- Melibiitol <=> D-Sorbitol + D-Galactose. Melibiitol + H2O <=> D-Sorbitol + D-Galactose (R02926, EC 3.2.1.22). Catalysed by alpha-galactosidase: gla.

Modules complete in this genome:
- Galactose degradation, Leloir pathway, galactose => alpha-D-glucose-1P (M00632)
- UDP-Gal biosynthesis, Gal => UDP-Gal (M00554)
